7,8-dihydroneopterin triphosphate biosynthesis in Mesosutterella multiformis

Class: Cofactor biosynthesis. Proteins placed by automatic annotation (unreviewed entries).

Sub-pathway: 7,8-dihydroneopterin triphosphate from GTP
Step 1 of 1: GTP cyclohydrolase I (EC 3.5.4.16). Genes: folE (MESMUL_01910, A0A388S9A0), folE2 (MESMUL_05670, A0A388SC47)
  GTP + H2O = 7,8-dihydroneopterin 3'-triphosphate + formate + H(+) [RHEA:17473]
